Protein lipoylation via endogenous pathway in Halomonas organivorans

Class: Protein modification. Proteins placed by automatic annotation (unreviewed entries).

Sub-pathway: protein N(6)-(lipoyl)lysine from octanoyl-[acyl-carrier-protein]
Step 1 of 2: lipoyl(octanoyl) transferase (EC 2.3.1.181). Genes: lipB (FHR96_000945, A0A7W5BWQ8)
  octanoyl-[ACP] + L-lysyl-[protein] = N(6)-octanoyl-L-lysyl-[protein] + holo-[ACP] + H(+) [RHEA:17665]
Step 2 of 2: lipoyl synthase (EC 2.8.1.8). Genes: lipA (FHR96_000944, A0A7W5BVU6)
  [[Fe-S] cluster scaffold protein carrying a second [4Fe-4S](2+) cluster] + N(6)-octanoyl-L-lysyl-[protein] + 2 oxidized [2Fe-2S]-[ferredoxin] + 2 S-adenosyl-L-methionine + 4 H(+) = [[Fe-S] cluster scaffold protein] + N(6)-[(R)-dihydrolipoyl]-L-lysyl-[protein] + 4 Fe(3+) + 2 hydrogen sulfide + 2 5'-deoxyadenosine + 2 L-methionine + 2 reduced [2Fe-2S]-[ferredoxin] [RHEA:16585]
